Organism: Hallella multisaccharivorax DSM 17128. Proteins placed by automatic annotation (unreviewed entries).

Sub-pathway: N(2)-acetyl-L-ornithine from L-glutamate
Step 2 of 4: acetylglutamate kinase (EC 2.7.2.8). Genes: argB (Premu_0466, F8NBS2)
  N-acetyl-L-glutamate + ATP = N-acetyl-L-glutamyl 5-phosphate + ADP [RHEA:14629]
Step 3 of 4: N-acetyl-gamma-glutamyl-phosphate reductase (EC 1.2.1.38). Genes: argC (Premu_0853, F8N714)
  N-acetyl-L-glutamate 5-semialdehyde + phosphate + NADP(+) = N-acetyl-L-glutamyl 5-phosphate + NADPH + H(+) [RHEA:21588]

Sub-pathway: carbamoyl phosphate from bicarbonate
Step 1 of 1: carbamoyl-phosphate synthase (glutamine-hydrolyzing) (EC 6.3.5.5). Genes: carA (Premu_1296, F8N9T3)
  hydrogencarbonate + L-glutamine + 2 ATP + H2O = carbamoyl phosphate + L-glutamate + 2 ADP + phosphate + 2 H(+) [RHEA:18633]
  L-glutamine + H2O = L-glutamate + NH4(+) [RHEA:15889]

Sub-pathway: L-arginine from L-ornithine and carbamoyl phosphate
Step 3 of 3: argininosuccinate lyase (EC 4.3.2.1). Genes: argH (Premu_0823, F8N6Y5)
  2-(N(omega)-L-arginino)succinate = fumarate + L-arginine [RHEA:24020]

Not placed at a step:
Member: N-succinylornithine carbamoyltransferase (EC 2.1.3.11). Genes: argF' (Premu_0863, F8N724)
  N(2)-succinyl-L-ornithine + carbamoyl phosphate = N(2)-succinyl-L-citrulline + phosphate + H(+) [RHEA:25884]
Other members. Genes: argR (Premu_0850, F8N711), Premu_0852 (F8N713)

Pathway: L-arginine biosynthesis (amino-acid biosynthesis) in Hallella multisaccharivorax DSM 17128.
